Heme O biosynthesis in Tepidimonas charontis

Class: Porphyrin-containing compound metabolism. Proteins placed by automatic annotation (unreviewed entries).

Sub-pathway: heme O from protoheme
Step 1 of 1: heme o synthase (EC 2.5.1.141). Genes: ctaB (Tchar_02123, A0A554X9L5)
  heme b + (2E,6E)-farnesyl diphosphate + H2O = Fe(II)-heme o + diphosphate [RHEA:28070]
